Valine, leucine and isoleucine biosynthesis - Propionibacterium freudenreichii subsp. shermanii CIRM-BIA1
KEGG pathway pfr00290
Organism: Propionibacterium freudenreichii subsp. shermanii CIRM-BIA1 (Prokaryotes > Bacteria > Actinomycetota > Propionibacterium)
Projected from a reference pathway through KEGG orthologs, so not all of it need apply to this organism.
Class: Metabolism > Amino acid metabolism

[Valine/isoleucine biosynthesis, pyruvate => valine / 2-oxobutanoate => isoleucine (module M00019, complete in this genome)]
Step 1: Pyruvate => (S)-2-Acetolactate. (S)-2-Acetolactate + CO2 <=> 2 Pyruvate (R00226, EC 2.2.1.6). Catalysed by acetolactate synthase I/II/III large subunit: ilvB (PFREUD_13410); acetolactate synthase I/III small subunit: ilvN (PFREUD_13400).
Step 2: (S)-2-Acetolactate <=> 3-Hydroxy-3-methyl-2-oxobutanoic acid (R05071, EC 1.1.1.86). Catalysed by ketol-acid reductoisomerase: ilvC (PFREUD_13390).
Step 3: 3-Hydroxy-3-methyl-2-oxobutanoic acid <=> (R)-2,3-Dihydroxy-3-methylbutanoate. (R)-2,3-Dihydroxy-3-methylbutanoate + NADP+ <=> 3-Hydroxy-3-methyl-2-oxobutanoic acid + NADPH + H+ (R04440, EC 1.1.1.86). Catalysed by ketol-acid reductoisomerase: ilvC.
  Alternative to steps 2-3: (S)-2-Acetolactate => (R)-2,3-Dihydroxy-3-methylbutanoate. (R)-2,3-Dihydroxy-3-methylbutanoate + NADP+ <=> (S)-2-Acetolactate + NADPH + H+ (R04439, EC 1.1.1.86). Catalysed by ketol-acid reductoisomerase: ilvC.
Step 4: (R)-2,3-Dihydroxy-3-methylbutanoate => 3-Methyl-2-oxobutanoic acid. (R)-2,3-Dihydroxy-3-methylbutanoate <=> 3-Methyl-2-oxobutanoic acid + H2O (R04441, EC 4.2.1.9). Catalysed by dihydroxy-acid dehydratase: ilvD (PFREUD_18990).
Step 5: 3-Methyl-2-oxobutanoic acid => L-Valine. L-Valine + 2-Oxoglutarate <=> 3-Methyl-2-oxobutanoic acid + L-Glutamate (R01214, EC 2.6.1.42). Catalysed by branched-chain amino acid aminotransferase: ilvE_(bcaT) (PFREUD_13350).
Step 6: New starting compound: 2-Oxobutanoate => (S)-2-Aceto-2-hydroxybutanoate. Pyruvate + 2-Oxobutanoate <=> (S)-2-Aceto-2-hydroxybutanoate + CO2 (R08648, EC 2.2.1.6). Catalysed by acetolactate synthase I/II/III large subunit: ilvB; acetolactate synthase I/III small subunit: ilvN.
Step 7: (S)-2-Aceto-2-hydroxybutanoate <=> (R)-3-Hydroxy-3-methyl-2-oxopentanoate (R05069, EC 1.1.1.86). Catalysed by ketol-acid reductoisomerase: ilvC.
Step 8: (R)-3-Hydroxy-3-methyl-2-oxopentanoate <=> (R)-2,3-Dihydroxy-3-methylpentanoate. (R)-2,3-Dihydroxy-3-methylpentanoate + NADP+ <=> (R)-3-Hydroxy-3-methyl-2-oxopentanoate + NADPH + H+ (R05068, EC 1.1.1.86). Catalysed by ketol-acid reductoisomerase: ilvC.
Step 9: (R)-2,3-Dihydroxy-3-methylpentanoate => (S)-3-Methyl-2-oxopentanoic acid. (R)-2,3-Dihydroxy-3-methylpentanoate <=> (S)-3-Methyl-2-oxopentanoic acid + H2O (R05070, EC 4.2.1.9). Catalysed by dihydroxy-acid dehydratase: ilvD.
Step 10: (S)-3-Methyl-2-oxopentanoic acid => L-Isoleucine. L-Isoleucine + 2-Oxoglutarate <=> (S)-3-Methyl-2-oxopentanoic acid + L-Glutamate (R02199, EC 2.6.1.42). Catalysed by branched-chain amino acid aminotransferase: ilvE_(bcaT).

[Leucine biosynthesis, 2-oxoisovalerate => 2-oxoisocaproate (module M00432, complete in this genome)]
Step 1: 3-Methyl-2-oxobutanoic acid + Acetyl-CoA => alpha-Isopropylmalate. alpha-Isopropylmalate + CoA <=> Acetyl-CoA + 3-Methyl-2-oxobutanoic acid + H2O (R01213, EC 2.3.3.13). Catalysed by 2-isopropylmalate synthase: leuA1 (PFREUD_08920), leuA2 (PFREUD_13340).
Step 2: alpha-Isopropylmalate <=> (2R,3S)-3-Isopropylmalate. alpha-Isopropylmalate <=> 2-Isopropylmaleate + H2O (R03968, EC 4.2.1.33). Catalysed by 3-isopropylmalate/(R)-2-methylmalate dehydratase large subunit: leuC (PFREUD_13280); 3-isopropylmalate/(R)-2-methylmalate dehydratase small subunit: leuD (PFREUD_13270). Then: (2R,3S)-3-Isopropylmalate <=> 2-Isopropylmaleate + H2O (R04001, EC 4.2.1.33). Catalysed by 3-isopropylmalate/(R)-2-methylmalate dehydratase large subunit: leuC; 3-isopropylmalate/(R)-2-methylmalate dehydratase small subunit: leuD.
Step 3: (2R,3S)-3-Isopropylmalate => 4-Methyl-2-oxopentanoate. (2R,3S)-3-Isopropylmalate + NAD+ <=> (2S)-2-Isopropyl-3-oxosuccinate + NADH + H+ (R04426, EC 1.1.1.85). Catalysed by 3-isopropylmalate dehydrogenase: leuB (PFREUD_13360). Then: 4-Methyl-2-oxopentanoate + CO2 <=> (2S)-2-Isopropyl-3-oxosuccinate (R01652). Non-enzymatic.

[Isoleucine biosynthesis, pyruvate => 2-oxobutanoate (module M00535, partly present)]
Step 1: Pyruvate => (R)-2-Methylmalate. Reaction R07399. No gene is listed for this step.
Step 2: (R)-2-Methylmalate => 2-Methylmaleate. (R)-2-Methylmalate <=> 2-Methylmaleate + H2O (R03896, EC 4.2.1.35). Catalysed by 3-isopropylmalate/(R)-2-methylmalate dehydratase large subunit: leuC; 3-isopropylmalate/(R)-2-methylmalate dehydratase small subunit: leuD.
Step 3: 2-Methylmaleate => D-erythro-3-Methylmalate. 2-Methylmaleate + H2O <=> D-erythro-3-Methylmalate (R03898, EC 4.2.1.35). Catalysed by 3-isopropylmalate/(R)-2-methylmalate dehydratase large subunit: leuC; 3-isopropylmalate/(R)-2-methylmalate dehydratase small subunit: leuD.
Step 4: D-erythro-3-Methylmalate => 2-Oxobutanoate. 2-Oxobutanoate + CO2 + NADH + H+ <=> D-erythro-3-Methylmalate + NAD+ (R00994, EC 1.1.1.85). Catalysed by 3-isopropylmalate dehydrogenase: leuB.

[Further reactions]
  L-Threonine => 2-Oxobutanoate. L-Threonine <=> 2-Oxobutanoate + Ammonia (R00996, EC 4.3.1.19). Catalysed by threonine dehydratase: PFREUD_03750.
  3-Methyl-2-oxobutanoic acid <=> L-Valine. L-Valine + Pyruvate <=> 3-Methyl-2-oxobutanoic acid + L-Alanine (R01215, EC 2.6.1.66). Catalysed by alanine-synthesizing transaminase: got (PFREUD_14000).
  L-Leucine <=> 4-Methyl-2-oxopentanoate. L-Leucine + 2-Oxoglutarate <=> 4-Methyl-2-oxopentanoate + L-Glutamate (R01090, EC 2.6.1.42). Catalysed by branched-chain amino acid aminotransferase: ilvE_(bcaT).

[Compounds on the reference map, across all species]
Pyruvate; Acetyl-CoA; 2-Oxobutanoate; L-Leucine; 3-Methyl-2-oxobutanoic acid; L-Valine; L-Threonine; 4-Methyl-2-oxopentanoate; L-Isoleucine; (S)-3-Methyl-2-oxopentanoic acid; 2-Methylmaleate; alpha-Isopropylmalate; (R)-2-Methylmalate; 2-Isopropylmaleate; 3-Hydroxy-3-methyl-2-oxobutanoic acid; (2S)-2-Isopropyl-3-oxosuccinate; (R)-2,3-Dihydroxy-3-methylbutanoate; (2R,3S)-3-Isopropylmalate; (S)-2-Aceto-2-hydroxybutanoate; (R)-2,3-Dihydroxy-3-methylpentanoate; (S)-2-Acetolactate; D-erythro-3-Methylmalate; (R)-3-Hydroxy-3-methyl-2-oxopentanoate

[Modules complete in this genome]
  Valine/isoleucine biosynthesis, pyruvate => valine / 2-oxobutanoate => isoleucine (M00019)
  Isoleucine biosynthesis, threonine => 2-oxobutanoate => isoleucine (M00570)
  Leucine biosynthesis, 2-oxoisovalerate => 2-oxoisocaproate (M00432)

[Related pathways]
  Glycine, serine and threonine metabolism; Valine, leucine and isoleucine degradation; Pyruvate metabolism
